Cysteine and methionine metabolism - Pusillimonas sp. T7-7
KEGG pathway put00270
Organism: Pusillimonas sp. T7-7 (Prokaryotes > Bacteria > Betaproteobacteria > Pusillimonas)
Projected from a reference pathway through KEGG orthologs, so not all of it need apply to this organism.
Only part of this genome's gene assignments is listed here.
Class: Metabolism > Amino acid metabolism

[Methionine biosynthesis, aspartate => homoserine => methionine (module M00017, partly present)]
1) L-Aspartate => 4-Phospho-L-aspartate. ATP + L-Aspartate <=> ADP + 4-Phospho-L-aspartate (R00480, EC 2.7.2.4). Catalysed by aspartate kinase: PT7_0215.
2) 4-Phospho-L-aspartate => L-Aspartate 4-semialdehyde. L-Aspartate 4-semialdehyde + Orthophosphate + NADP+ <=> 4-Phospho-L-aspartate + NADPH + H+ (R02291, EC 1.2.1.11). Catalysed by aspartate-semialdehyde dehydrogenase: PT7_1288.
3) L-Aspartate 4-semialdehyde <=> L-Homoserine. L-Homoserine + NAD+ <=> L-Aspartate 4-semialdehyde + NADH + H+ (R01773, EC 1.1.1.3). Catalysed by homoserine dehydrogenase: PT7_0475. Alternatively: L-Homoserine + NADP+ <=> L-Aspartate 4-semialdehyde + NADPH + H+ (R01775, EC 1.1.1.3). Catalysed by homoserine dehydrogenase: PT7_0475.
4) L-Homoserine <=> O-Succinyl-L-homoserine. Succinyl-CoA + L-Homoserine <=> CoA + O-Succinyl-L-homoserine (R01777, EC 2.3.1.46). Catalysed by homoserine O-acetyltransferase/O-succinyltransferase: PT7_2404.
5) O-Succinyl-L-homoserine => L-Cystathionine. Reaction R03260.
6) From the product of step 3: L-Homoserine => O-Phospho-L-homoserine. Reaction R01771.
7) O-Phospho-L-homoserine => L-Cystathionine. Reaction R13363.
8) L-Cystathionine => L-Homocysteine. Reaction R01286.
9) L-Homocysteine => L-Methionine. 5-Methyltetrahydrofolate + L-Homocysteine <=> Tetrahydrofolate + L-Methionine (R00946, EC 2.1.1.13). Catalysed by 5-methyltetrahydrofolate--homocysteine methyltransferase: PT7_3398. Alternatively: 5-Methyltetrahydropteroyltri-L-glutamate + L-Homocysteine <=> Tetrahydropteroyltri-L-glutamate + L-Methionine (R04405, EC 2.1.1.14). Catalysed by 5-methyltetrahydropteroyltriglutamate--homocysteine methyltransferase: PT7_1349.

[Methionine degradation (module M00035, partly present)]
1) L-Methionine => S-Adenosyl-L-methionine. Orthophosphate + Diphosphate + S-Adenosyl-L-methionine <=> ATP + L-Methionine + H2O (R00177, EC 2.5.1.6). Catalysed by S-adenosylmethionine synthetase: PT7_2553.
2) S-Adenosyl-L-methionine => S-Adenosyl-L-homocysteine. Reaction R04858.
3) S-Adenosyl-L-homocysteine => L-Homocysteine. S-Adenosyl-L-homocysteine + H2O <=> Adenosine + L-Homocysteine (R00192, EC 3.13.2.1). Catalysed by adenosylhomocysteinase: PT7_2551.
4) L-Serine + L-Homocysteine => L-Cystathionine. Reaction R01290.

[Further reactions]
  S-Adenosylmethioninamine => 5'-Methylthioadenosine. S-Adenosylmethioninamine + Putrescine <=> 5'-Methylthioadenosine + Spermidine (R01920, EC 2.5.1.16). Catalysed by spermidine synthase: PT7_1151.
  5'-Methylthioadenosine => 5-Methylthio-D-ribose. 5'-Methylthioadenosine + H2O <=> Adenine + 5-Methylthio-D-ribose (R01401, EC 3.2.2.9). Catalysed by adenosylhomocysteine nucleosidase: PT7_1205.
  5'-Methylthioadenosine => S-Methyl-5-thio-D-ribose 1-phosphate. 5'-Methylthioadenosine + Orthophosphate <=> Adenine + S-Methyl-5-thio-D-ribose 1-phosphate (R01402, EC 2.4.2.28). Catalysed by purine-nucleoside/S-methyl-5'-thioadenosine phosphorylase / adenosine deaminase: PT7_0439.
  4-Methylthio-2-oxobutanoic acid => L-Methionine. 4-Methylthio-2-oxobutanoic acid + L-Glutamate <=> L-Methionine + 2-Oxoglutarate (R07396, EC 2.6.1.57). Catalysed by aromatic-amino-acid transaminase: PT7_0737.
  S-Adenosyl-L-homocysteine => S-Ribosyl-L-homocysteine. S-Adenosyl-L-homocysteine + H2O <=> S-Ribosyl-L-homocysteine + Adenine (R00194, EC 3.2.2.9). Catalysed by adenosylhomocysteine nucleosidase: PT7_1205.
  L-Serine <=> O-Acetyl-L-serine. L-Serine + Acetyl-CoA <=> O-Acetyl-L-serine + CoA (R00586, EC 2.3.1.30). Catalysed by serine O-acetyltransferase: PT7_0820.
  L-Homoserine => O-Acetyl-L-homoserine. Acetyl-CoA + L-Homoserine <=> CoA + O-Acetyl-L-homoserine (R01776, EC 2.3.1.31). Catalysed by homoserine O-acetyltransferase/O-succinyltransferase: PT7_2404.
  2-Oxobutanoate <=> (S)-2-Aminobutanoate. (S)-2-Aminobutanoate + 2-Oxoglutarate <=> 2-Oxobutanoate + L-Glutamate (R10991, EC 2.6.1.42). Catalysed by branched-chain amino acid aminotransferase: PT7_1992.
  (S)-2-Aminobutanoate => gamma-L-Glutamyl-L-2-aminobutyrate. ATP + L-Glutamate + (S)-2-Aminobutanoate <=> ADP + Orthophosphate + gamma-L-Glutamyl-L-2-aminobutyrate (R10993, EC 6.3.2.2). Catalysed by glutamate---cysteine ligase: PT7_2407.
  L-Serine => Dehydroalanine. L-Serine <=> Dehydroalanine + H2O (R00590, EC 4.3.1.17). Catalysed by L-serine dehydratase: PT7_1257.
  O-Phospho-L-serine <=> 3-Phosphonooxypyruvate. O-Phospho-L-serine + 2-Oxoglutarate <=> 3-Phosphonooxypyruvate + L-Glutamate (R04173, EC 2.6.1.52). Catalysed by phosphoserine aminotransferase: PT7_1491.
  O-Acetyl-L-serine => S-Sulfo-L-cysteine. O-Acetyl-L-serine + Thiosulfate <=> S-Sulfo-L-cysteine + Acetate (R03132, EC 2.5.1.144). Catalysed by S-sulfo-L-cysteine synthase (O-acetyl-L-serine-dependent): PT7_1478.
  L-Methionine S-oxide => L-Methionine. L-Methionine + Thioredoxin disulfide + H2O <=> L-Methionine S-oxide + Thioredoxin (R02025, EC 1.8.4.14). Catalysed by L-methionine (R)-S-oxide reductase: PT7_3424.
  (2R)-3-Sulfolactate <=> 3-Sulfopyruvate. (2R)-3-Sulfolactate + NAD+ <=> 3-Sulfopyruvate + NADH + H+ (R07136, EC 1.1.1.37). Catalysed by malate dehydrogenase: PT7_0418.
